Lipopolysaccharide biosynthesis - Leptospira gorisiae
KEGG pathway lgor00540
Organism: Leptospira gorisiae (Prokaryotes > Bacteria > Spirochaetota > Leptospira)
Genes are placed on KEGG's reference pathway by orthology. The organism may not use every step.
Only part of this genome's gene assignments is listed here.
Class: Metabolism > Glycan biosynthesis and metabolism

Reactions
  UDP-N-acetyl-alpha-D-glucosamine => UDP-3-O-(3-hydroxytetradecanoyl)-N-acetylglucosamine. (3R)-3-Hydroxytetradecanoyl-[acyl-carrier protein] + UDP-N-acetyl-alpha-D-glucosamine <=> Acyl-carrier protein + UDP-3-O-(3-hydroxytetradecanoyl)-N-acetylglucosamine (R04567, EC 2.3.1.129). Catalysed by UDP-N-acetylglucosamine acyltransferase: lpxA (AB3N59_01590).
  UDP-3-O-(3-hydroxytetradecanoyl)-D-glucosamine => UDP-2,3-bis(3-hydroxytetradecanoyl)glucosamine. UDP-3-O-(3-hydroxytetradecanoyl)-D-glucosamine + (3R)-3-Hydroxytetradecanoyl-[acyl-carrier protein] <=> UDP-2,3-bis(3-hydroxytetradecanoyl)glucosamine + Acyl-carrier protein (R04550, EC 2.3.1.191). Catalysed by UDP-3-O-[3-hydroxymyristoyl] glucosamine N-acyltransferase: lpxD (AB3N59_18045).
  UDP-2,3-bis(3-hydroxytetradecanoyl)glucosamine + Lipid X => Lipid A disaccharide. UDP-2,3-bis(3-hydroxytetradecanoyl)glucosamine + Lipid X <=> UDP + Lipid A disaccharide (R04606, EC 2.4.1.182). Catalysed by lipid-A-disaccharide synthase: lpxB (AB3N59_12655).
  Lipid A disaccharide => 2,3,2'3'-Tetrakis(3-hydroxytetradecanoyl)-D-glucosaminyl-1,6-beta-D-glucosamine 1,4'-bisphosphate. ATP + Lipid A disaccharide <=> ADP + 2,3,2'3'-Tetrakis(3-hydroxytetradecanoyl)-D-glucosaminyl-1,6-beta-D-glucosamine 1,4'-bisphosphate (R04657, EC 2.7.1.130). Catalysed by tetraacyldisaccharide 4'-kinase: lpxK (AB3N59_02375).
